Glutathione biosynthesis in Pannonibacter tanglangensis

Class: Sulfur metabolism. Proteins placed by automatic annotation (unreviewed entries).

Sub-pathway: glutathione from L-cysteine and L-glutamate
Step 2 of 2: glutathione synthase (EC 6.3.2.3). Genes: gshB (GWI72_17540, A0A7X5J9Q9)
  gamma-L-glutamyl-L-cysteine + glycine + ATP = glutathione + ADP + phosphate + H(+) [RHEA:13557]
